Phosphatidylglycerol biosynthesis in Paracoccidioides lutzii

Class: Phospholipid metabolism. Proteins placed by automatic annotation (unreviewed entries).

Sub-pathway: phosphatidylglycerol from CDP-diacylglycerol
Step 1 of 2: CDP-diacylglycerol--glycerol-3-phosphate 1-phosphatidyltransferase (EC 2.7.8.5). Genes: PAAG_00457 (C1GPL2)
  a CDP-1,2-diacyl-sn-glycerol + sn-glycerol 3-phosphate = a 1,2-diacyl-sn-glycero-3-phospho-(1'-sn-glycero-3'-phosphate) + CMP + H(+) [RHEA:12593]
